Organism: Phanerochaete carnosa HHB-10118-sp. Proteins placed by automatic annotation (unreviewed entries).

Sub-pathway: glutathione from L-cysteine and L-glutamate
Step 1 of 2: glutamate--cysteine ligase (EC 6.3.2.2). Genes: PHACADRAFT_258498 (K5WVS8)
  L-cysteine + L-glutamate + ATP = gamma-L-glutamyl-L-cysteine + ADP + phosphate + H(+) [RHEA:13285]
Step 2 of 2: glutathione synthase (EC 6.3.2.3). Genes: PHACADRAFT_265549 (K5VTG1)
  gamma-L-glutamyl-L-cysteine + glycine + ATP = glutathione + ADP + phosphate + H(+) [RHEA:13557]

Pathway: glutathione biosynthesis (sulfur metabolism) in Phanerochaete carnosa HHB-10118-sp.
